A KEGG organism pathway
Organism: Trichoderma reesei RUT C-30 (Eukaryotes > Fungi > Ascomycetes > Sordariomycetes)
Derived from the reference map by orthology, which does not show that the pathway is active here.

Reaction sequence 1
Step 1: Pyruvate + Thiamin diphosphate => 2-(alpha-Hydroxyethyl)thiamine diphosphate. Pyruvate + Thiamin diphosphate <=> 2-(alpha-Hydroxyethyl)thiamine diphosphate + CO2 (R00014, EC 1.2.4.1). Catalysed by pyruvate dehydrogenase E1 component subunit alpha: M419DRAFT_101508; pyruvate dehydrogenase E1 component subunit beta: M419DRAFT_140781.
Step 2: 2-(alpha-Hydroxyethyl)thiamine diphosphate + Enzyme N6-(lipoyl)lysine <=> [Dihydrolipoyllysine-residue acetyltransferase] S-acetyldihydrolipoyllysine + Thiamin diphosphate (R03270, EC 1.2.4.1). Catalysed by pyruvate dehydrogenase E1 component subunit alpha: M419DRAFT_101508; pyruvate dehydrogenase E1 component subunit beta: M419DRAFT_140781.
Step 3: [Dihydrolipoyllysine-residue acetyltransferase] S-acetyldihydrolipoyllysine => Acetyl-CoA + Enzyme N6-(dihydrolipoyl)lysine. Acetyl-CoA + Enzyme N6-(dihydrolipoyl)lysine <=> CoA + [Dihydrolipoyllysine-residue acetyltransferase] S-acetyldihydrolipoyllysine (R02569, EC 2.3.1.12). Catalysed by pyruvate dehydrogenase E2 component (dihydrolipoyllysine-residue acetyltransferase): M419DRAFT_67476.
* Alternative to steps 1-3: Pyruvate => Acetyl-CoA. Pyruvate + CoA + NAD+ <=> Acetyl-CoA + CO2 + NADH + H+ (R00209, EC 1.2.1.104). Catalysed by pyruvate dehydrogenase E1 component subunit alpha: M419DRAFT_101508; pyruvate dehydrogenase E1 component subunit beta: M419DRAFT_140781; dihydrolipoyl dehydrogenase: M419DRAFT_78299; pyruvate dehydrogenase E2 component (dihydrolipoyllysine-residue acetyltransferase): M419DRAFT_67476.
Step 4: Enzyme N6-(dihydrolipoyl)lysine <=> Enzyme N6-(lipoyl)lysine. Enzyme N6-(dihydrolipoyl)lysine + NAD+ <=> Enzyme N6-(lipoyl)lysine + NADH + H+ (R07618, EC 1.8.1.4). Catalysed by dihydrolipoyl dehydrogenase: M419DRAFT_78299.

Reaction sequence 2
Step 1: Glycine + Lipoylprotein <=> [Protein]-S8-aminomethyldihydrolipoyllysine + CO2 (R03425, EC 1.4.4.2). Catalysed by glycine cleavage system P protein (glycine dehydrogenase): M419DRAFT_103180.
Step 2: [Protein]-S8-aminomethyldihydrolipoyllysine + Tetrahydrofolate <=> Dihydrolipoylprotein + 5,10-Methylenetetrahydrofolate + Ammonia (R04125, EC 2.1.2.10). Catalysed by glycine cleavage system T protein (aminomethyltransferase): M419DRAFT_25362.
Step 3: Dihydrolipoylprotein <=> Lipoylprotein. Dihydrolipoylprotein + NAD+ <=> Lipoylprotein + NADH + H+ (R03815, EC 1.8.1.4). Catalysed by dihydrolipoyl dehydrogenase: M419DRAFT_78299.
Step 4: From the substrate of step 2: Glycine + Tetrahydrofolate => Ammonia + 5,10-Methylenetetrahydrofolate. Glycine + Tetrahydrofolate + NAD+ <=> 5,10-Methylenetetrahydrofolate + Ammonia + CO2 + NADH + H+ (R01221, EC 1.4.1.27). Catalysed by glycine cleavage system P protein (glycine dehydrogenase): M419DRAFT_103180; dihydrolipoyl dehydrogenase: M419DRAFT_78299; glycine cleavage system T protein (aminomethyltransferase): M419DRAFT_25362; glycine cleavage system H protein: M419DRAFT_97750.

Reaction sequence 3
Step 1: Octanoyl-[acp] => [Glycine cleavage system H]-N6-octanoyl-L-lysine. Octanoyl-[acp] + Glycine cleavage system H <=> [Glycine cleavage system H]-N6-octanoyl-L-lysine + Acyl-carrier protein (R12428, EC 2.3.1.181). Catalysed by lipoyl(octanoyl) transferase 2: M419DRAFT_25739.
Step 2: [Glycine cleavage system H]-N6-octanoyl-L-lysine => Dihydrolipoylprotein. [Glycine cleavage system H]-N6-octanoyl-L-lysine + [Fe-S] cluster scaffold protein carrying a [4Fe-4S]2+ cluster + 2 S-Adenosyl-L-methionine + 2 Reduced [2Fe-2S] ferredoxin + 8 H+ <=> Dihydrolipoylprotein + [Fe-S] cluster scaffold protein + 2 Hydrogen sulfide + 4 Fe2+ + 2 L-Methionine + 2 5'-Deoxyadenosine + 2 Oxidized [2Fe-2S] ferredoxin (R12424, EC 2.8.1.8). Catalysed by lipoyl synthase: M419DRAFT_103206.

Further reactions
* [Lipoyl-carrier protein E2]-N6-octanoyl-L-lysine => Enzyme N6-(dihydrolipoyl)lysine. [Lipoyl-carrier protein E2]-N6-octanoyl-L-lysine + [Fe-S] cluster scaffold protein carrying a [4Fe-4S]2+ cluster + 2 S-Adenosyl-L-methionine + 2 Reduced [2Fe-2S] ferredoxin + 8 H+ <=> Enzyme N6-(dihydrolipoyl)lysine + [Fe-S] cluster scaffold protein + 2 Hydrogen sulfide + 4 Fe2+ + 2 L-Methionine + 2 5'-Deoxyadenosine + 2 Oxidized [2Fe-2S] ferredoxin (R12423, EC 2.8.1.8). Catalysed by lipoyl synthase: M419DRAFT_103206.
* Links Enzyme N6-(dihydrolipoyl)lysine + 2-Methylpropanoyl-CoA and [Dihydrolipoyllysine-residue (2-methylpropanoyl)transferase] S-(2-methylpropanoyl)dihydrolipoyllysine. 2-Methylpropanoyl-CoA + Enzyme N6-(dihydrolipoyl)lysine <=> CoA + [Dihydrolipoyllysine-residue (2-methylpropanoyl)transferase] S-(2-methylpropanoyl)dihydrolipoyllysine (R02662, EC 2.3.1.168). Catalysed by 2-oxoisovalerate dehydrogenase E2 component (dihydrolipoyl transacylase): M419DRAFT_107864.
* Links Enzyme N6-(dihydrolipoyl)lysine + (S)-2-Methylbutanoyl-CoA and [Dihydrolipoyllysine-residue (2-methylpropanoyl)transferase] S-(2-methylbutanoyl)dihydrolipoyllysine. (S)-2-Methylbutanoyl-CoA + Enzyme N6-(dihydrolipoyl)lysine <=> CoA + [Dihydrolipoyllysine-residue (2-methylpropanoyl)transferase] S-(2-methylbutanoyl)dihydrolipoyllysine (R03174, EC 2.3.1.168). Catalysed by 2-oxoisovalerate dehydrogenase E2 component (dihydrolipoyl transacylase): M419DRAFT_107864.
* Links Enzyme N6-(dihydrolipoyl)lysine + 3-Methylbutanoyl-CoA and [Dihydrolipoyllysine-residue (2-methylpropanoyl)transferase] S-(3-methylbutanoyl)dihydrolipoyllysine. 3-Methylbutanoyl-CoA + Enzyme N6-(dihydrolipoyl)lysine <=> CoA + [Dihydrolipoyllysine-residue (2-methylpropanoyl)transferase] S-(3-methylbutanoyl)dihydrolipoyllysine (R04097, EC 2.3.1.168). Catalysed by 2-oxoisovalerate dehydrogenase E2 component (dihydrolipoyl transacylase): M419DRAFT_107864.
* 2-Oxoglutarate + Thiamin diphosphate => 3-Carboxy-1-hydroxypropyl-ThPP. 2-Oxoglutarate + Thiamin diphosphate <=> 3-Carboxy-1-hydroxypropyl-ThPP + CO2 (R00621, EC 1.2.4.2). Catalysed by 2-oxoglutarate dehydrogenase E1 component: M419DRAFT_101284.
* 3-Carboxy-1-hydroxypropyl-ThPP + Enzyme N6-(lipoyl)lysine <=> [Dihydrolipoyllysine-residue succinyltransferase] S-succinyldihydrolipoyllysine + Thiamin diphosphate (R03316, EC 1.2.4.2). Catalysed by 2-oxoglutarate dehydrogenase E1 component: M419DRAFT_101284.
* Links Thiamin diphosphate + 3-Methyl-2-oxobutanoic acid and 2-Methyl-1-hydroxypropyl-ThPP. 3-Methyl-2-oxobutanoic acid + Thiamin diphosphate <=> 2-Methyl-1-hydroxypropyl-ThPP + CO2 (R07599, EC 1.2.4.4). Catalysed by 2-oxoisovalerate dehydrogenase E1 component subunit alpha: M419DRAFT_127428; 2-oxoisovalerate dehydrogenase E1 component subunit beta: M419DRAFT_137904.
* Links 2-Methyl-1-hydroxypropyl-ThPP + Enzyme N6-(lipoyl)lysine and Thiamin diphosphate + [Dihydrolipoyllysine-residue (2-methylpropanoyl)transferase] S-(2-methylpropanoyl)dihydrolipoyllysine. 2-Methyl-1-hydroxypropyl-ThPP + Enzyme N6-(lipoyl)lysine <=> [Dihydrolipoyllysine-residue (2-methylpropanoyl)transferase] S-(2-methylpropanoyl)dihydrolipoyllysine + Thiamin diphosphate (R07600, EC 1.2.4.4). Catalysed by 2-oxoisovalerate dehydrogenase E1 component subunit alpha: M419DRAFT_127428; 2-oxoisovalerate dehydrogenase E1 component subunit beta: M419DRAFT_137904.
* Links Thiamin diphosphate + 4-Methyl-2-oxopentanoate and 3-Methyl-1-hydroxybutyl-ThPP. 4-Methyl-2-oxopentanoate + Thiamin diphosphate <=> 3-Methyl-1-hydroxybutyl-ThPP + CO2 (R07601, EC 1.2.4.4). Catalysed by 2-oxoisovalerate dehydrogenase E1 component subunit alpha: M419DRAFT_127428; 2-oxoisovalerate dehydrogenase E1 component subunit beta: M419DRAFT_137904.
* Links 3-Methyl-1-hydroxybutyl-ThPP + Enzyme N6-(lipoyl)lysine and Thiamin diphosphate + [Dihydrolipoyllysine-residue (2-methylpropanoyl)transferase] S-(3-methylbutanoyl)dihydrolipoyllysine. 3-Methyl-1-hydroxybutyl-ThPP + Enzyme N6-(lipoyl)lysine <=> [Dihydrolipoyllysine-residue (2-methylpropanoyl)transferase] S-(3-methylbutanoyl)dihydrolipoyllysine + Thiamin diphosphate (R07602, EC 1.2.4.4). Catalysed by 2-oxoisovalerate dehydrogenase E1 component subunit alpha: M419DRAFT_127428; 2-oxoisovalerate dehydrogenase E1 component subunit beta: M419DRAFT_137904.
* Links Thiamin diphosphate + (S)-3-Methyl-2-oxopentanoic acid and 2-Methyl-1-hydroxybutyl-ThPP. (S)-3-Methyl-2-oxopentanoic acid + Thiamin diphosphate <=> 2-Methyl-1-hydroxybutyl-ThPP + CO2 (R07603, EC 1.2.4.4). Catalysed by 2-oxoisovalerate dehydrogenase E1 component subunit alpha: M419DRAFT_127428; 2-oxoisovalerate dehydrogenase E1 component subunit beta: M419DRAFT_137904.
* Links 2-Methyl-1-hydroxybutyl-ThPP + Enzyme N6-(lipoyl)lysine and Thiamin diphosphate + [Dihydrolipoyllysine-residue (2-methylpropanoyl)transferase] S-(2-methylbutanoyl)dihydrolipoyllysine. 2-Methyl-1-hydroxybutyl-ThPP + Enzyme N6-(lipoyl)lysine <=> [Dihydrolipoyllysine-residue (2-methylpropanoyl)transferase] S-(2-methylbutanoyl)dihydrolipoyllysine + Thiamin diphosphate (R07604, EC 1.2.4.4). Catalysed by 2-oxoisovalerate dehydrogenase E1 component subunit alpha: M419DRAFT_127428; 2-oxoisovalerate dehydrogenase E1 component subunit beta: M419DRAFT_137904.
* [Dihydrolipoyllysine-residue succinyltransferase] S-glutaryldihydrolipoyllysine => Enzyme N6-(dihydrolipoyl)lysine + Glutaryl-CoA. Glutaryl-CoA + Enzyme N6-(dihydrolipoyl)lysine <=> CoA + [Dihydrolipoyllysine-residue succinyltransferase] S-glutaryldihydrolipoyllysine (R02571, EC 2.3.1.61). Catalysed by 2-oxoglutarate dehydrogenase E2 component (dihydrolipoamide succinyltransferase): M419DRAFT_24785.
* [Dihydrolipoyllysine-residue succinyltransferase] S-succinyldihydrolipoyllysine => Succinyl-CoA + Enzyme N6-(dihydrolipoyl)lysine. Succinyl-CoA + Enzyme N6-(dihydrolipoyl)lysine <=> CoA + [Dihydrolipoyllysine-residue succinyltransferase] S-succinyldihydrolipoyllysine (R02570, EC 2.3.1.61). Catalysed by 2-oxoglutarate dehydrogenase E2 component (dihydrolipoamide succinyltransferase): M419DRAFT_24785.
* (R)-Lipoate => Lipoyl-AMP. ATP + (R)-Lipoate <=> Diphosphate + Lipoyl-AMP (R07770, EC 6.3.1.20). Catalysed by lipoate---protein ligase: M419DRAFT_39312.
* Octanoic acid => [Lipoyl-carrier protein E2]-N6-octanoyl-L-lysine. ATP + Octanoic acid + Lipoyl-carrier protein E2 <=> [Lipoyl-carrier protein E2]-N6-octanoyl-L-lysine + AMP + Diphosphate (R12429, EC 6.3.1.20). Catalysed by lipoate---protein ligase: M419DRAFT_39312.
* (R)-Lipoate => Lipoylprotein. ATP + (R)-Lipoate + Glycine cleavage system H <=> Lipoylprotein + AMP + Diphosphate (R12433, EC 6.3.1.20). Catalysed by lipoate---protein ligase: M419DRAFT_39312.
* Dihydrolipoate => Dihydrolipoyl-AMP. ATP + Dihydrolipoate <=> Dihydrolipoyl-AMP + Diphosphate (R12434). Catalysed by lipoate---protein ligase: M419DRAFT_39312.
* (R)-Lipoate => Enzyme N6-(lipoyl)lysine. ATP + (R)-Lipoate + Lipoyl-carrier protein E2 <=> Enzyme N6-(lipoyl)lysine + AMP + Diphosphate (R12449, EC 6.3.1.20). Catalysed by lipoate---protein ligase: M419DRAFT_39312.

This pathway is Lipoic acid metabolism - Trichoderma reesei RUT C-30.
KEGG pathway trr00785
Class: Metabolism > Metabolism of cofactors and vitamins

Modules complete in this genome
* Glycine cleavage system (M00621)
* Pyruvate oxidation, pyruvate => acetyl-CoA (M00307)
* Lipoic acid biosynthesis, eukaryotes, octanoyl-ACP => dihydrolipoyl-H (M00882)
